External stimuli response > virus > virus infection
Physcomitrium patens, MapMan bin assignment (MapMan store resource 542)

Identifier: 26.11.3
Parent bin: External stimuli response > virus
Child terms with annotated genes: External stimuli response > virus > virus infection > susceptibility factor (EXA1) (2)

External stimuli response > virus > virus infection > susceptibility factor (EXA1) (2):
- pp3c12_13780v3.1
- pp3c12_12950v3.1
